Folate transport and metabolism - Cygnus atratus (black swan)
KEGG pathway cata04981
Organism: Cygnus atratus (black swan) (Eukaryotes > Animals > Birds > Anseriformes)
The steps and any description are KEGG's general ones. This genome's genes are matched to them by orthology.
Class: Organismal Systems > Digestive system

Genes
* DHFR (118258656): dihydrofolate reductase isoform X1 [K00287; EC 1.5.1.3]
* MTHFD1 (118250230): C-1-tetrahydrofolate synthase, cytoplasmic isoform X1 [K00288; EC 1.5.1.5, 3.5.4.9, 6.3.4.3]
* 118251473: betaine--homocysteine S-methyltransferase 1 [K00544; EC 2.1.1.5]
* MTR (118254428): methionine synthase [K00548; EC 2.1.1.13]
* TYMS (118256777): thymidylate synthase [K00560; EC 2.1.1.45]
* SHMT2 (118260169): serine hydroxymethyltransferase, mitochondrial [K00600; EC 2.1.2.1]
* FPGS (118252281): folylpolyglutamate synthase, mitochondrial [K01930; EC 6.3.2.17]
* MTHFS (118251953): 5-formyltetrahydrofolate cyclo-ligase [K01934; EC 6.3.3.2]
* 118245057: solute carrier organic anion transporter family member 1C1-like [K05043]
* 118249049: multidrug resistance-associated protein 1 isoform X1 [K05665; EC 7.6.2.3]
* ABCC2 (118247026): ATP-binding cassette sub-family C member 2 [K05666]
* ABCC3 (118253918): ATP-binding cassette sub-family C member 3 isoform X1 [K05667]
* ABCC5 (118247130): ATP-binding cassette sub-family C member 5 isoform X1 [K05668]
* ABCC4 (118257191): ATP-binding cassette sub-family C member 4 isoform X1 [K05673]
* 118244411: broad substrate specificity ATP-binding cassette transporter ABCG2-like isoform X1 [K05681]
* ABCG2 (118249764): LOW QUALITY PROTEIN: broad substrate specificity ATP-binding cassette transporter ABCG2 [K05681]
* 118261395: solute carrier family 22 member 6-A-like isoform X1 [K08203]
* 118261396: solute carrier family 22 member 6-like [K08203]
* 118261403: solute carrier family 22 member 6-A-like [K08203]
* 118243438: LOW QUALITY PROTEIN: riboflavin-binding protein [K13649]
* 118259782: folate receptor gamma-like [K13649]
* SLCO2B1 (118260829): solute carrier organic anion transporter family member 2B1 [K14352]
* 118245982: putative N-acetylated-alpha-linked acidic dipeptidase isoform X1 [K14592; EC 3.4.17.21]
* SLC19A1 (118260163): reduced folate transporter isoform X1 [K14609]
* SLC46A1 (118255052): proton-coupled folate transporter [K14613]
* MTHFR (118253386): methylenetetrahydrofolate reductase (NADPH) [K25004; EC 1.5.1.53]
